Multi-process regulation > calcium-dependent signalling > CBL-CIPK calcium sensor and kinase complex > calcium sensor (CBL)
Helianthus annuus, MapMan bin assignment (PLAZA 5.0)

Identifier: 27.7.6.1
Parent bin: Multi-process regulation > calcium-dependent signalling > CBL-CIPK calcium sensor and kinase complex

Genes assigned to this bin (15):
- HanXRQChr03g0079071
- HanXRQChr03g0089641
- HanXRQChr04g0100511
- HanXRQChr04g0120571
- HanXRQChr05g0139941
- HanXRQChr06g0166401
- HanXRQChr06g0167111
- HanXRQChr08g0232681
- HanXRQChr09g0252931
- HanXRQChr12g0366001
- HanXRQChr13g0392611
- HanXRQChr13g0408451
- HanXRQChr13g0410731
- HanXRQChr13g0411571
- HanXRQChr13g0419121
